Pathway: Ribosome - Drosophila melanogaster (fruit fly)
KEGG pathway dme03010
Organism: Drosophila melanogaster (fruit fly) (Eukaryotes > Animals > Insects > Diptera)
Projected from a reference pathway through KEGG orthologs, so not all of it need apply to this organism.
Class: Genetic Information Processing > Translation

[Genes]
* RpL29 (Dmel_CG10071): ribosomal protein L29, isoform A [K02905]
* RpS26 (Dmel_CG10305): ribosomal protein S26, isoform D [K02976]
* mRpS33 (Dmel_CG10406): mitochondrial ribosomal protein S33 [K17411]
* RpS27 (Dmel_CG10423): ribosomal protein S27, isoform B [K02978]
* mRpL13 (Dmel_CG10603): mitochondrial ribosomal protein L13 [K02871]
* RpL30 (Dmel_CG10652): ribosomal protein L30, isoform E [K02908]
* mRpS18B (Dmel_CG10757): mitochondrial ribosomal protein S18B, isoform A [K16174]
* RpS6 (Dmel_CG10944): ribosomal protein S6, isoform B [K02991]
* mRpL20 (Dmel_CG11258): mitochondrial ribosomal protein L20 [K02887]
* RpS12 (Dmel_CG11271): ribosomal protein S12 [K02951]
* RpS4 (Dmel_CG11276): ribosomal protein S4, isoform C [K02987]
* mRpL10 (Dmel_CG11488): mitochondrial ribosomal protein L10 [K02864]
* RpL6 (Dmel_CG11522): ribosomal protein L6, isoform B [K02934]
* mRpL32 (Dmel_CG12220): mitochondrial ribosomal protein L32 [K02911]
* mRpS22 (Dmel_CG12261): mitochondrial ribosomal protein S22 [K17401]
* RpS10a (Dmel_CG12275): ribosomal protein S10a [K02947]
* RpS15Ab (Dmel_CG12324): ribosomal protein S15Ab [K02957]
* mRpL18 (Dmel_CG12373): mitochondrial ribosomal protein L18 [K02881]
* RpL8 (Dmel_CG1263): ribosomal protein L8, isoform A [K02938]
* RpL28 (Dmel_CG12740): ribosomal protein L28, isoform E [K02903]
* RpL21 (Dmel_CG12775): ribosomal protein L21, isoform B [K02889]
* CG12848 (Dmel_CG12848): uncharacterized protein, isoform B [K27290]
* mRpL42 (Dmel_CG12921): mitochondrial ribosomal protein L42, isoform B [K17423]
* mRpL41 (Dmel_CG12954): mitochondrial ribosomal protein L41 [K17422]
* mRpL51 (Dmel_CG13098): mitochondrial ribosomal protein L51 [K17432]
* mRpL23 (Dmel_CG1320): mitochondrial ribosomal protein L23, isoform B [K02892]
* RpS13 (Dmel_CG13389): ribosomal protein S13, isoform B [K02953]
* mRpL35 (Dmel_CG13410): mitochondrial ribosomal protein L35 [K02916]
* mRpS24 (Dmel_CG13608): mitochondrial ribosomal protein S24 [K17403]
* mRpL17 (Dmel_CG13880): mitochondrial ribosomal protein L17, isoform B [K02879]
* mRpL46 (Dmel_CG13922): mitochondrial ribosomal protein L46 [K17427]
* mRpL14 (Dmel_CG14048): mitochondrial ribosomal protein L14, isoform B [K02874]
* RpS10b (Dmel_CG14206): ribosomal protein S10b, isoform D [K02947]
* mRpL55 (Dmel_CG14283): mitochondrial ribosomal protein L55 [K17436]
* mRpS25 (Dmel_CG14413): mitochondrial ribosomal protein S25 [K17404]
* RpL13A (Dmel_CG1475): ribosomal protein L13A, isoform B [K02872]
* sta (Dmel_CG14792): stubarista, isoform F [K02998]
* CG14817 (Dmel_CG14817): uncharacterized protein, isoform B [K29076]
* mRpS6 (Dmel_CG15016): mitochondrial ribosomal protein S6, isoform B [K02990]
* RpS14a (Dmel_CG1524): ribosomal protein S14a, isoform B [K02955]
* RpS14b (Dmel_CG1527): ribosomal protein S14b, isoform B [K02955]
* RpL27A (Dmel_CG15442): ribosomal protein L27A, isoform C [K02900]
* RpS28a (Dmel_CG15527): ribosomal protein S28a [K02979]
* RpS20 (Dmel_CG15693): ribosomal protein S20 [K02969]
* RpS30 (Dmel_CG15697): ribosomal protein S30, isoform C [K02983]
* mRpL52 (Dmel_CG1577): mitochondrial ribosomal protein L52 [K17433]
* mRpL38 (Dmel_CG15871): mitochondrial ribosomal protein L38 [K17419]
* mRpL39 (Dmel_CG17166): mitochondrial ribosomal protein L39 [K17420]
* RpL15 (Dmel_CG17420): ribosomal protein L15, isoform A [K02877]
* RpL5 (Dmel_CG17489): ribosomal protein L5, isoform A [K02932]
* RpL10 (Dmel_CG17521): ribosomal protein L10, isoform E [K02866]
* mRpL48 (Dmel_CG17642): mitochondrial ribosomal protein L48, isoform B [K17429]
* RpL38 (Dmel_CG18001): ribosomal protein L38, isoform A [K02923]
* RpL31 (Dmel_CG1821): ribosomal protein L31, isoform B [K02910]
* mRpL36 (Dmel_CG18767): mitochondrial ribosomal protein L36 [K02919]
* RpS7 (Dmel_CG1883): ribosomal protein S7, isoform A [K02993]
* RpS15Aa (Dmel_CG2033): ribosomal protein S15Aa, isoform F [K02957]
* RpL35A (Dmel_CG2099): ribosomal protein L35A [K02917]
* mRpS35 (Dmel_CG2101): mitochondrial ribosomal protein S35 [K17413]
* mRpL44 (Dmel_CG2109): mitochondrial ribosomal protein L44 [K17425; EC 3.1.26.-]
* RpS3A (Dmel_CG2168): ribosomal protein S3A, isoform F [K02984]
* RpL19 (Dmel_CG2746): ribosomal protein L19, isoform A [K02885]
* mRpS2 (Dmel_CG2937): mitochondrial ribosomal protein S2 [K02967]
* mRpS9 (Dmel_CG2957): mitochondrial ribosomal protein S9 [K02996]
* RpL40 (Dmel_CG2960): ribosomal protein L40, isoform B [K02927]
* RpS21 (Dmel_CG2986): ribosomal protein S21, isoform F [K02971]
* RpS28b (Dmel_CG2998): ribosomal protein S28b, isoform B [K02979]
* RpL41 (Dmel_CG30425): ribosomal protein L41 [K02928]
* mRpL53 (Dmel_CG30481): mitochondrial ribosomal protein L53 [K17434]
* mRpL16 (Dmel_CG3109): mitochondrial ribosomal protein L16, isoform B [K02878]
* mRpS18A (Dmel_CG31450): mitochondrial ribosomal protein S18A [K02963]
* mRpL9 (Dmel_CG31478): mitochondrial ribosomal protein L9 [K02939]
* mRpS23 (Dmel_CG31842): mitochondrial ribosomal protein S23 [K17402]
* RpL12 (Dmel_CG3195): ribosomal protein L12, isoform A [K02870]
* RpL17 (Dmel_CG3203): ribosomal protein L17, isoform E [K02880]
* mRpS14 (Dmel_CG32531): mitochondrial ribosomal protein S14, isoform B [K02954]
* mRpS21 (Dmel_CG32854): mitochondrial ribosomal protein S21, isoform B [K02970]
* mRpL27 (Dmel_CG33002): mitochondrial ribosomal protein L27, isoform B [K02899]
* RpL7A (Dmel_CG3314): ribosomal protein L7A, isoform E [K02936]
* mRpL11 (Dmel_CG3351): mitochondrial ribosomal protein L11 [K02867]
* RpS9 (Dmel_CG3395): ribosomal protein S9, isoform E [K02997]
* mRpL34 (Dmel_CG34147): mitochondrial ribosomal protein L34 [K02914]
* RpS28-like (Dmel_CG34182): ribosomal protein S28-like [K02979]
* mRpS29 (Dmel_CG3633): mitochondrial ribosomal protein S29 [K17408]
* RpL23 (Dmel_CG3661): ribosomal protein L23 [K02894]
* mRpL33 (Dmel_CG3712): mitochondrial ribosomal protein L33 [K02913]
* RpS24 (Dmel_CG3751): ribosomal protein S24 [K02974]
* mRpL28 (Dmel_CG3782): mitochondrial ribosomal protein L28, isoform B [K02902]
* RpL10Aa (Dmel_CG3843): ribosomal protein L10Aa [K02865]
* RpS17 (Dmel_CG3922): ribosomal protein S17 [K02962]
* RpL39 (Dmel_CG3997): ribosomal protein L39 [K02924]
* RpS16 (Dmel_CG4046): ribosomal protein S16, isoform B [K02960]
* RpLP1 (Dmel_CG4087): ribosomal protein LP1, isoform B [K02942]
* RpL35 (Dmel_CG4111): ribosomal protein L35, isoform C [K02918]
* bonsai (Dmel_CG4207): bonsai [K02956]
* mRpS10 (Dmel_CG4247): mitochondrial ribosomal protein S10, isoform B [K02946]
* mRpL37 (Dmel_CG42632): mitochondrial ribosomal protein L37 [K17418]
* 3R:complement(10780965..>10782267) CG42633 (Dmel_CG42633): uncharacterized protein [K17418]
* mRpS34 (Dmel_CG42648): mitochondrial ribosomal protein S34 [K17412]
* mRpS17 (Dmel_CG4326): mitochondrial ribosomal protein S17 [K02961]
* CG44242 (Dmel_CG44242): uncharacterized protein, isoform A [K17414]
* RpS19a (Dmel_CG4464): ribosomal protein S19a, isoform D [K02966]
* mRpL49 (Dmel_CG4647): mitochondrial ribosomal protein L49, isoform B [K17430]
* RpL13 (Dmel_CG4651): ribosomal protein L13, isoform B [K02873]
* CG4679 (Dmel_CG4679): uncharacterized protein [K17659]
* mRpL22 (Dmel_CG4742): mitochondrial ribosomal protein L22 [K02890]
* RpL27 (Dmel_CG4759): ribosomal protein L27, isoform B [K02901]
* RpL3 (Dmel_CG4863): ribosomal protein L3, isoform A [K02925]
* CG4882 (Dmel_CG4882): uncharacterized protein, isoform B [K17406]
* RpL7 (Dmel_CG4897): ribosomal protein L7, isoform B [K02937]
* RpLP2 (Dmel_CG4918): ribosomal protein LP2 [K02943]
* mRpL12 (Dmel_CG5012): mitochondrial ribosomal protein L12 [K02935]
* mRpS7 (Dmel_CG5108): mitochondrial ribosomal protein S7, isoform B [K02992]
* mRpS11 (Dmel_CG5184): mitochondrial ribosomal protein S11 [K02948]
* mRpL15 (Dmel_CG5219): mitochondrial ribosomal protein L15 [K02876]
* mRpL40 (Dmel_CG5242): mitochondrial ribosomal protein L40 [K17421]
* RpS27A (Dmel_CG5271): ribosomal protein S27A [K02977]
* RpL7-like (Dmel_CG5317): ribosomal protein L7-like, isoform B [K02937]
* RpS19b (Dmel_CG5338): ribosomal protein S19b, isoform C [K02966]
* a5 (Dmel_CG5430): antennal protein 5 [K17439]
* mRpL43 (Dmel_CG5479): mitochondrial ribosomal protein L43 [K17424]
* mRpS28 (Dmel_CG5497): mitochondrial ribosomal protein S28 [K17407]
* RpL4 (Dmel_CG5502): ribosomal protein L4 [K02930]
* mRpL4 (Dmel_CG5818): mitochondrial ribosomal protein L4 [K02926]
* RpL37A (Dmel_CG5827): ribosomal protein L37A, isoform C [K02921]
* mRpS31 (Dmel_CG5904): mitochondrial ribosomal protein S31 [K17410]
* RpS2 (Dmel_CG5920): ribosomal protein S2, isoform B [K02981]
* RpL34a (Dmel_CG6090): ribosomal protein L34a, isoform C [K02915]
* CG6094 (Dmel_CG6094): uncharacterized protein, isoform B [K15033; EC 3.1.1.29]
* RpL9 (Dmel_CG6141): ribosomal protein L9, isoform C [K02940]
* RpL14 (Dmel_CG6253): ribosomal protein L14 [K02875]
* RpL18A (Dmel_CG6510): ribosomal protein L18A [K02882]
* RpS25 (Dmel_CG6684): ribosomal protein S25, isoform A [K02975]
* RpL24-like (Dmel_CG6764): ribosomal protein L24-like [K02896]
* RpS3 (Dmel_CG6779): ribosomal protein S3, isoform B [K02985]
* RpL26 (Dmel_CG6846): ribosomal protein L26, isoform B [K02898]
* mRpL45 (Dmel_CG6949): mitochondrial ribosomal protein L45 [K17426]
* RpS5b (Dmel_CG7014): ribosomal protein S5b, isoform A [K02989]
* mRpL30 (Dmel_CG7038): mitochondrial ribosomal protein L30 [K02907]
* Rack1 (Dmel_CG7111): receptor of activated protein kinase C 1, isoform C [K14753]
* CRIF (Dmel_CG7172): CR6-interacting factor [K29077]
* RpL10Ab (Dmel_CG7283): ribosomal protein L10Ab, isoform A [K02865]
* mRpS26 (Dmel_CG7354): mitochondrial ribosomal protein S26 [K17405]
* RpL36A (Dmel_CG7424): ribosomal protein L36A, isoform B [K02929]
* RpL22 (Dmel_CG7434): ribosomal protein L22 [K02891]
* RpLP0 (Dmel_CG7490): ribosomal protein LP0, isoform B [K02941]
* mRpL1 (Dmel_CG7494): mitochondrial ribosomal protein L1 [K02863]
* RpL36 (Dmel_CG7622): ribosomal protein L36, isoform E [K02920]
* mRpL2 (Dmel_CG7636): mitochondrial ribosomal protein L2 [K02886]
* RpL11 (Dmel_CG7726): ribosomal protein L11, isoform B [K02868]
* RpS8 (Dmel_CG7808): ribosomal protein S8, isoform E [K02995]
* tko (Dmel_CG7925): technical knockout, isoform B [K02950]
* RpL32 (Dmel_CG7939): ribosomal protein L32, isoform D [K02912]
* RpL23A (Dmel_CG7977): ribosomal protein L23A, isoform B [K02893]
* mRpL19 (Dmel_CG8039): mitochondrial ribosomal protein L19 [K02884]
* mRpL3 (Dmel_CG8288): mitochondrial ribosomal protein L3 [K02906]
* RpS15 (Dmel_CG8332): ribosomal protein S15, isoform A [K02958]
* mRpS16 (Dmel_CG8338): mitochondrial ribosomal protein S16 [K02959]
* RpS23 (Dmel_CG8415): ribosomal protein S23, isoform B [K02973]
* mRpS30 (Dmel_CG8470): mitochondrial ribosomal protein S30, isoform B [K17409]
* RpS29 (Dmel_CG8495): ribosomal protein S29, isoform A [K02980]
* mRpL50 (Dmel_CG8612): mitochondrial ribosomal protein L50 [K17431]
* RpL18 (Dmel_CG8615): ribosomal protein L18, isoform B [K02883]
* mRpL24 (Dmel_CG8849): mitochondrial ribosomal protein L24 [K02895]
* RpS11 (Dmel_CG8857): ribosomal protein S11, isoform C [K02949]
* RpS18 (Dmel_CG8900): ribosomal protein S18, isoform A [K02964]
* RpS5a (Dmel_CG8922): ribosomal protein S5a, isoform B [K02989]
* RpL37-1 (Dmel_CG9091): ribosomal protein L37-1, isoform B [K02922]
* RpL24 (Dmel_CG9282): ribosomal protein L24, isoform B [K02896]
* mRpL54 (Dmel_CG9353): mitochondrial ribosomal protein L54 [K17435]
* RpL34b (Dmel_CG9354): ribosomal protein L34b, isoform C [K02915]
* mRpL47 (Dmel_CG9378): mitochondrial ribosomal protein L47 [K17428]
* mRpS18C (Dmel_CG9688): mitochondrial ribosomal protein S18C [K02963]
* mRpL21 (Dmel_CG9730): mitochondrial ribosomal protein L21, isoform B [K02888]
* RpL22-like (Dmel_CG9871): ribosomal protein L22-like [K02891]
* RpL37-2 (Dmel_CG9873): ribosomal protein L37-2 [K02922]
* 5SrRNA:CR33353 (Dmel_CR33353): 5S ribosomal RNA [K01981]
* 5SrRNA:CR33354 (Dmel_CR33354): 5S ribosomal RNA [K01981]
* 5SrRNA:CR33355 (Dmel_CR33355): 5S ribosomal RNA [K01981]
* 5SrRNA:CR33357 (Dmel_CR33357): 5S ribosomal RNA [K01981]
* 5SrRNA:CR33358 (Dmel_CR33358): 5S ribosomal RNA [K01981]
* 5SrRNA:CR33359 (Dmel_CR33359): 5S ribosomal RNA [K01981]
* 5SrRNA:CR33360 (Dmel_CR33360): 5S ribosomal RNA [K01981]
* 5SrRNA:CR33361 (Dmel_CR33361): 5S ribosomal RNA [K01981]
* 5SrRNA:CR33362 (Dmel_CR33362): 5S ribosomal RNA [K01981]
* 5SrRNA:CR33364 (Dmel_CR33364): 5S ribosomal RNA [K01981]
* 5SrRNA:CR33365 (Dmel_CR33365): 5S ribosomal RNA [K01981]
* 5SrRNA:CR33366 (Dmel_CR33366): 5S ribosomal RNA [K01981]
* 5SrRNA:CR33367 (Dmel_CR33367): 5S ribosomal RNA [K01981]
* 5SrRNA:CR33368 (Dmel_CR33368): 5S ribosomal RNA [K01981]
* 5SrRNA:CR33369 (Dmel_CR33369): 5S ribosomal RNA [K01981]
* 5SrRNA:CR33370 (Dmel_CR33370): 5S ribosomal RNA [K01981]
* 5SrRNA:CR33372 (Dmel_CR33372): 5S ribosomal RNA [K01981]
* 5SrRNA:CR33373 (Dmel_CR33373): 5S ribosomal RNA [K01981]
* 5SrRNA:CR33374 (Dmel_CR33374): 5S ribosomal RNA [K01981]
* 5SrRNA:CR33375 (Dmel_CR33375): 5S ribosomal RNA [K01981]
* 5SrRNA:CR33376 (Dmel_CR33376): 5S ribosomal RNA [K01981]
* 5SrRNA:CR33377 (Dmel_CR33377): 5S ribosomal RNA [K01981]
* 5SrRNA:CR33378 (Dmel_CR33378): 5S ribosomal RNA [K01981]
* 5SrRNA:CR33379 (Dmel_CR33379): 5S ribosomal RNA [K01981]
* 5SrRNA:CR33380 (Dmel_CR33380): 5S ribosomal RNA [K01981]
* 5SrRNA:CR33381 (Dmel_CR33381): 5S ribosomal RNA [K01981]
* 5SrRNA:CR33382 (Dmel_CR33382): 5S ribosomal RNA [K01981]
* 5SrRNA:CR33383 (Dmel_CR33383): 5S ribosomal RNA [K01981]
* 5SrRNA:CR33384 (Dmel_CR33384): 5S ribosomal RNA [K01981]
* 5SrRNA:CR33385 (Dmel_CR33385): 5S ribosomal RNA [K01981]
* 5SrRNA:CR33386 (Dmel_CR33386): 5S ribosomal RNA [K01981]
* 5SrRNA:CR33387 (Dmel_CR33387): 5S ribosomal RNA [K01981]
* 5SrRNA:CR33388 (Dmel_CR33388): 5S ribosomal RNA [K01981]
* 5SrRNA:CR33389 (Dmel_CR33389): 5S ribosomal RNA [K01981]
* 5SrRNA:CR33390 (Dmel_CR33390): 5S ribosomal RNA [K01981]
* 5SrRNA:CR33391 (Dmel_CR33391): 5S ribosomal RNA [K01981]
* 5SrRNA:CR33392 (Dmel_CR33392): 5S ribosomal RNA [K01981]
* 5SrRNA:CR33393 (Dmel_CR33393): 5S ribosomal RNA [K01981]
* 5SrRNA:CR33394 (Dmel_CR33394): 5S ribosomal RNA [K01981]
* 5SrRNA:CR33395 (Dmel_CR33395): 5S ribosomal RNA [K01981]
* 5SrRNA:CR33396 (Dmel_CR33396): 5S ribosomal RNA [K01981]
* 5SrRNA:CR33397 (Dmel_CR33397): 5S ribosomal RNA [K01981]
* 5SrRNA:CR33398 (Dmel_CR33398): 5S ribosomal RNA [K01981]
* 5SrRNA:CR33399 (Dmel_CR33399): 5S ribosomal RNA [K01981]
* 5SrRNA:CR33400 (Dmel_CR33400): 5S ribosomal RNA [K01981]
* 5SrRNA:CR33401 (Dmel_CR33401): 5S ribosomal RNA [K01981]
* 5SrRNA:CR33402 (Dmel_CR33402): 5S ribosomal RNA [K01981]
* 5SrRNA:CR33403 (Dmel_CR33403): 5S ribosomal RNA [K01981]
* 5SrRNA:CR33404 (Dmel_CR33404): 5S ribosomal RNA [K01981]
* 5SrRNA:CR33405 (Dmel_CR33405): 5S ribosomal RNA [K01981]
* 5SrRNA:CR33406 (Dmel_CR33406): 5S ribosomal RNA [K01981]
* 5SrRNA:CR33407 (Dmel_CR33407): 5S ribosomal RNA [K01981]
* 5SrRNA:CR33408 (Dmel_CR33408): 5S ribosomal RNA [K01981]
* 5SrRNA:CR33409 (Dmel_CR33409): 5S ribosomal RNA [K01981]
* 5SrRNA:CR33410 (Dmel_CR33410): 5S ribosomal RNA [K01981]
* 5SrRNA:CR33411 (Dmel_CR33411): 5S ribosomal RNA [K01981]
* 5SrRNA:CR33412 (Dmel_CR33412): 5S ribosomal RNA [K01981]
* 5SrRNA:CR33413 (Dmel_CR33413): 5S ribosomal RNA [K01981]
* 5SrRNA:CR33414 (Dmel_CR33414): 5S ribosomal RNA [K01981]
* 5SrRNA:CR33415 (Dmel_CR33415): 5S ribosomal RNA [K01981]
* 5SrRNA:CR33417 (Dmel_CR33417): 5S ribosomal RNA [K01981]
* 5SrRNA:CR33418 (Dmel_CR33418): 5S ribosomal RNA [K01981]
* 5SrRNA:CR33419 (Dmel_CR33419): 5S ribosomal RNA [K01981]
* 5SrRNA:CR33420 (Dmel_CR33420): 5S ribosomal RNA [K01981]
* 5SrRNA:CR33421 (Dmel_CR33421): 5S ribosomal RNA [K01981]
* 5SrRNA:CR33422 (Dmel_CR33422): 5S ribosomal RNA [K01981]
* 5SrRNA:CR33423 (Dmel_CR33423): 5S ribosomal RNA [K01981]
* 5SrRNA:CR33424 (Dmel_CR33424): 5S ribosomal RNA [K01981]
* 5SrRNA:CR33425 (Dmel_CR33425): 5S ribosomal RNA [K01981]
* 5SrRNA:CR33426 (Dmel_CR33426): 5S ribosomal RNA [K01981]
* 5SrRNA:CR33427 (Dmel_CR33427): 5S ribosomal RNA [K01981]
* 5SrRNA:CR33428 (Dmel_CR33428): 5S ribosomal RNA [K01981]
* 5SrRNA:CR33429 (Dmel_CR33429): 5S ribosomal RNA [K01981]
* 5SrRNA:CR33430 (Dmel_CR33430): 5S ribosomal RNA [K01981]
* 5SrRNA:CR33431 (Dmel_CR33431): 5S ribosomal RNA [K01981]
* 5SrRNA:CR33432 (Dmel_CR33432): 5S ribosomal RNA [K01981]
* 5SrRNA:CR33433 (Dmel_CR33433): 5S ribosomal RNA [K01981]
* 5SrRNA:CR33434 (Dmel_CR33434): 5S ribosomal RNA [K01981]
* 5SrRNA:CR33435 (Dmel_CR33435): 5S ribosomal RNA [K01981]
* 5SrRNA:CR33436 (Dmel_CR33436): 5S ribosomal RNA [K01981]
* 5SrRNA:CR33437 (Dmel_CR33437): 5S ribosomal RNA [K01981]
* 5SrRNA:CR33438 (Dmel_CR33438): 5S ribosomal RNA [K01981]
* 5SrRNA:CR33439 (Dmel_CR33439): 5S ribosomal RNA [K01981]
* 5SrRNA:CR33440 (Dmel_CR33440): 5S ribosomal RNA [K01981]
* 5SrRNA:CR33441 (Dmel_CR33441): 5S ribosomal RNA [K01981]
* 5SrRNA:CR33442 (Dmel_CR33442): 5S ribosomal RNA [K01981]
* 5SrRNA:CR33443 (Dmel_CR33443): 5S ribosomal RNA [K01981]
* 5SrRNA:CR33444 (Dmel_CR33444): 5S ribosomal RNA [K01981]
* 5SrRNA:CR33445 (Dmel_CR33445): 5S ribosomal RNA [K01981]
* 5SrRNA:CR33446 (Dmel_CR33446): 5S ribosomal RNA [K01981]
* 5SrRNA:CR33447 (Dmel_CR33447): 5S ribosomal RNA [K01981]
* 5SrRNA:CR33448 (Dmel_CR33448): 5S ribosomal RNA [K01981]
* 5SrRNA:CR33449 (Dmel_CR33449): 5S ribosomal RNA [K01981]
* 5SrRNA:CR33450 (Dmel_CR33450): 5S ribosomal RNA [K01981]
* 5SrRNA:CR33451 (Dmel_CR33451): 5S ribosomal RNA [K01981]
* 5SrRNA:CR33452 (Dmel_CR33452): 5S ribosomal RNA [K01981]
* lrRNA (Dmel_CR34094): 16S ribosomal RNA [K26192]
* srRNA (Dmel_CR34096): 12S ribosomal RNA [K26191]
* X:complement(<23280155..>23280277) 5.8SrRNA:CR40454 (Dmel_CR40454): 5.8S ribosomal RNA [K01986]
* Y 18SrRNA:CR41548 (Dmel_CR41548): 18S ribosomal RNA [K01979]
* Y 28SrRNA:CR45837 (Dmel_CR45837): 28S ribosomal RNA [K01982]
* Y 18SrRNA:CR45838 (Dmel_CR45838): 18S ribosomal RNA [K01979]
* Y 5.8SrRNA:CR45839 (Dmel_CR45839): 5.8S ribosomal RNA [K01986]
* Y 18SrRNA:CR45841 (Dmel_CR45841): 18S ribosomal RNA [K01979]
* Y 5.8SrRNA:CR45842 (Dmel_CR45842): 5.8S ribosomal RNA [K01986]
* Y 28SrRNA:CR45844 (Dmel_CR45844): 28S ribosomal RNA [K01982]
* Y 5.8SrRNA:CR45852 (Dmel_CR45852): 5.8S ribosomal RNA [K01986]

[References]
* Ban N et al. Placement of protein and RNA structures into a 5 A-resolution map of the 50S ribosomal subunit. Nature 400:841-847 (1999) doi:10.1038/23641
* Clemons WM Jr et al. Structure of a bacterial 30S ribosomal subunit at 5.5 A resolution. Nature 400:833-840 (1999) doi:10.1038/23631
* Cate JH et al. X-ray crystal structures of 70S ribosome functional complexes. Science 285:2095-2104 (1999) doi:10.1126/science.285.5436.2095
* Ban N et al. The complete atomic structure of the large ribosomal subunit at 2.4 A resolution. Science 289:905-920 (2000) doi:10.1126/science.289.5481.905
* Nissen P et al. The structural basis of ribosome activity in peptide bond synthesis. Science 289:920-930 (2000) doi:10.1126/science.289.5481.920
* Wimberly BT et al. Structure of the 30S ribosomal subunit. Nature 407:327-339 (2000) doi:10.1038/35030006
* Carter AP et al. Functional insights from the structure of the 30S ribosomal subunit and its interactions with antibiotics. Nature 407:340-348 (2000) doi:10.1038/35030019
